A KEGG organism pathway
Organism: Nocardia yunnanensis (Prokaryotes > Bacteria > Actinomycetota > Nocardia)
Genes are placed on KEGG's reference pathway by orthology. The organism may not use every step.

[Reaction sequence 1]
Step 1: Acetyl-[acyl-carrier protein] + Malonyl-[acyl-carrier protein] => Acetoacetyl-[acp]. Acetyl-[acyl-carrier protein] + Malonyl-[acyl-carrier protein] <=> Acetoacetyl-[acp] + CO2 + Acyl-carrier protein (R04355, EC 2.3.1.179, 2.3.1.-). Catalysed by 3-oxoacyl-[acyl-carrier-protein] synthase II: D7D52_22345; fatty acid synthase, bacteria type: D7D52_33285.
Step 2: Acetoacetyl-[acp] <=> (3R)-3-Hydroxybutanoyl-[acyl-carrier protein]. (3R)-3-Hydroxybutanoyl-[acyl-carrier protein] + NADP+ <=> Acetoacetyl-[acp] + NADPH + H+ (R04533, EC 1.1.1.100, 2.3.1.-). Catalysed by 3-oxoacyl-[acyl-carrier protein] reductase: D7D52_18715, D7D52_21235, D7D52_21465, D7D52_30035; fatty acid synthase, bacteria type: D7D52_33285.
Step 3: (3R)-3-Hydroxybutanoyl-[acyl-carrier protein] <=> But-2-enoyl-[acyl-carrier protein]. (3R)-3-Hydroxybutanoyl-[acyl-carrier protein] <=> But-2-enoyl-[acyl-carrier protein] + H2O (R04428, EC 2.3.1.-). Catalysed by fatty acid synthase, bacteria type: D7D52_33285.
Step 4: But-2-enoyl-[acyl-carrier protein] <=> Butyryl-[acp]. Butyryl-[acp] + NAD+ <=> But-2-enoyl-[acyl-carrier protein] + NADH + H+ (R04429, EC 2.3.1.-). Catalysed by fatty acid synthase, bacteria type: D7D52_33285.
Step 5: Butyryl-[acp] + Malonyl-[acyl-carrier protein] => 3-Oxohexanoyl-[acp]. Butyryl-[acp] + Malonyl-[acyl-carrier protein] <=> 3-Oxohexanoyl-[acp] + CO2 + Acyl-carrier protein (R04952, EC 2.3.1.179, 2.3.1.-). Catalysed by 3-oxoacyl-[acyl-carrier-protein] synthase II: D7D52_22345; fatty acid synthase, bacteria type: D7D52_33285.
Step 6: 3-Oxohexanoyl-[acp] <=> (3R)-3-Hydroxyhexanoyl-[acyl-carrier protein]. (3R)-3-Hydroxyhexanoyl-[acyl-carrier protein] + NADP+ <=> 3-Oxohexanoyl-[acp] + NADPH + H+ (R04953, EC 1.1.1.100, 2.3.1.-). Catalysed by 3-oxoacyl-[acyl-carrier protein] reductase: D7D52_18715, D7D52_21235, D7D52_21465, D7D52_30035; fatty acid synthase, bacteria type: D7D52_33285.
Step 7: (3R)-3-Hydroxyhexanoyl-[acyl-carrier protein] <=> trans-Hex-2-enoyl-[acp]. (3R)-3-Hydroxyhexanoyl-[acyl-carrier protein] <=> trans-Hex-2-enoyl-[acp] + H2O (R04954, EC 2.3.1.-). Catalysed by fatty acid synthase, bacteria type: D7D52_33285.
Step 8: trans-Hex-2-enoyl-[acp] <=> Hexanoyl-[acp]. Hexanoyl-[acp] + NAD+ <=> trans-Hex-2-enoyl-[acp] + NADH + H+ (R04955, EC 2.3.1.-). Catalysed by fatty acid synthase, bacteria type: D7D52_33285.
Step 9: Hexanoyl-[acp] + Malonyl-[acyl-carrier protein] => 3-Oxooctanoyl-[acp]. Hexanoyl-[acp] + Malonyl-[acyl-carrier protein] <=> 3-Oxooctanoyl-[acp] + CO2 + Acyl-carrier protein (R04957, EC 2.3.1.179, 2.3.1.-). Catalysed by 3-oxoacyl-[acyl-carrier-protein] synthase II: D7D52_22345; fatty acid synthase, bacteria type: D7D52_33285.
Step 10: 3-Oxooctanoyl-[acp] <=> (3R)-3-Hydroxyoctanoyl-[acyl-carrier protein]. (3R)-3-Hydroxyoctanoyl-[acyl-carrier protein] + NADP+ <=> 3-Oxooctanoyl-[acp] + NADPH + H+ (R04536, EC 1.1.1.100, 2.3.1.-). Catalysed by 3-oxoacyl-[acyl-carrier protein] reductase: D7D52_18715, D7D52_21235, D7D52_21465, D7D52_30035; fatty acid synthase, bacteria type: D7D52_33285.
Step 11: (3R)-3-Hydroxyoctanoyl-[acyl-carrier protein] <=> trans-Oct-2-enoyl-[acp]. (3R)-3-Hydroxyoctanoyl-[acyl-carrier protein] <=> trans-Oct-2-enoyl-[acp] + H2O (R04537, EC 2.3.1.-). Catalysed by fatty acid synthase, bacteria type: D7D52_33285.
Step 12: trans-Oct-2-enoyl-[acp] <=> Octanoyl-[acp]. Octanoyl-[acp] + NAD+ <=> trans-Oct-2-enoyl-[acp] + NADH + H+ (R04958, EC 2.3.1.-). Catalysed by fatty acid synthase, bacteria type: D7D52_33285.
Step 13: Octanoyl-[acp] + Malonyl-[acyl-carrier protein] => 3-Oxodecanoyl-[acp]. Octanoyl-[acp] + Malonyl-[acyl-carrier protein] <=> 3-Oxodecanoyl-[acp] + CO2 + Acyl-carrier protein (R04960, EC 2.3.1.179, 2.3.1.-). Catalysed by 3-oxoacyl-[acyl-carrier-protein] synthase II: D7D52_22345; fatty acid synthase, bacteria type: D7D52_33285.
Step 14: 3-Oxodecanoyl-[acp] <=> (3R)-3-Hydroxydecanoyl-[acyl-carrier protein]. (3R)-3-Hydroxydecanoyl-[acyl-carrier protein] + NADP+ <=> 3-Oxodecanoyl-[acp] + NADPH (R04534, EC 1.1.1.100, 2.3.1.-). Catalysed by 3-oxoacyl-[acyl-carrier protein] reductase: D7D52_18715, D7D52_21235, D7D52_21465, D7D52_30035; fatty acid synthase, bacteria type: D7D52_33285.
Step 15: (3R)-3-Hydroxydecanoyl-[acyl-carrier protein] <=> trans-Dec-2-enoyl-[acp]. (3R)-3-Hydroxydecanoyl-[acyl-carrier protein] <=> trans-Dec-2-enoyl-[acp] + H2O (R04535, EC 2.3.1.-). Catalysed by fatty acid synthase, bacteria type: D7D52_33285.
Step 16: trans-Dec-2-enoyl-[acp] <=> Decanoyl-[acp]. Decanoyl-[acp] + NAD+ <=> trans-Dec-2-enoyl-[acp] + NADH + H+ (R04961, EC 2.3.1.-). Catalysed by fatty acid synthase, bacteria type: D7D52_33285.
Step 17: Decanoyl-[acp] + Malonyl-[acyl-carrier protein] => 3-Oxododecanoyl-[acp]. Decanoyl-[acp] + Malonyl-[acyl-carrier protein] <=> 3-Oxododecanoyl-[acp] + CO2 + Acyl-carrier protein (R04963, EC 2.3.1.179, 2.3.1.-). Catalysed by 3-oxoacyl-[acyl-carrier-protein] synthase II: D7D52_22345; fatty acid synthase, bacteria type: D7D52_33285.
Step 18: 3-Oxododecanoyl-[acp] <=> (3R)-3-Hydroxydodecanoyl-[acyl-carrier protein]. (3R)-3-Hydroxydodecanoyl-[acyl-carrier protein] + NADP+ <=> 3-Oxododecanoyl-[acp] + NADPH + H+ (R04964, EC 1.1.1.100, 2.3.1.-). Catalysed by 3-oxoacyl-[acyl-carrier protein] reductase: D7D52_18715, D7D52_21235, D7D52_21465, D7D52_30035; fatty acid synthase, bacteria type: D7D52_33285.
Step 19: (3R)-3-Hydroxydodecanoyl-[acyl-carrier protein] <=> trans-Dodec-2-enoyl-[acp]. (3R)-3-Hydroxydodecanoyl-[acyl-carrier protein] <=> trans-Dodec-2-enoyl-[acp] + H2O (R04965, EC 2.3.1.-). Catalysed by fatty acid synthase, bacteria type: D7D52_33285.
Step 20: trans-Dodec-2-enoyl-[acp] <=> Dodecanoyl-[acyl-carrier protein]. Dodecanoyl-[acyl-carrier protein] + NAD+ <=> trans-Dodec-2-enoyl-[acp] + NADH + H+ (R04724, EC 2.3.1.-). Catalysed by fatty acid synthase, bacteria type: D7D52_33285.
Step 21: Dodecanoyl-[acyl-carrier protein] + Malonyl-[acyl-carrier protein] => 3-Oxotetradecanoyl-[acp]. Dodecanoyl-[acyl-carrier protein] + Malonyl-[acyl-carrier protein] <=> 3-Oxotetradecanoyl-[acp] + CO2 + Acyl-carrier protein (R04726, EC 2.3.1.179, 2.3.1.-). Catalysed by 3-oxoacyl-[acyl-carrier-protein] synthase II: D7D52_22345; fatty acid synthase, bacteria type: D7D52_33285.
Step 22: 3-Oxotetradecanoyl-[acp] <=> (3R)-3-Hydroxytetradecanoyl-[acyl-carrier protein]. (3R)-3-Hydroxytetradecanoyl-[acyl-carrier protein] + NADP+ <=> 3-Oxotetradecanoyl-[acp] + NADPH + H+ (R04566, EC 1.1.1.100, 2.3.1.-). Catalysed by 3-oxoacyl-[acyl-carrier protein] reductase: D7D52_18715, D7D52_21235, D7D52_21465, D7D52_30035; fatty acid synthase, bacteria type: D7D52_33285.
Step 23: (3R)-3-Hydroxytetradecanoyl-[acyl-carrier protein] <=> trans-Tetradec-2-enoyl-[acp]. (3R)-3-Hydroxytetradecanoyl-[acyl-carrier protein] <=> trans-Tetradec-2-enoyl-[acp] + H2O (R04568, EC 2.3.1.-). Catalysed by fatty acid synthase, bacteria type: D7D52_33285.
Step 24: trans-Tetradec-2-enoyl-[acp] <=> Tetradecanoyl-[acp]. Tetradecanoyl-[acp] + NAD+ <=> trans-Tetradec-2-enoyl-[acp] + NADH + H+ (R04966, EC 2.3.1.-). Catalysed by fatty acid synthase, bacteria type: D7D52_33285.
Step 25: Tetradecanoyl-[acp] + Malonyl-[acyl-carrier protein] => 3-Oxohexadecanoyl-[acp]. Tetradecanoyl-[acp] + Malonyl-[acyl-carrier protein] <=> 3-Oxohexadecanoyl-[acp] + CO2 + Acyl-carrier protein (R04968, EC 2.3.1.179, 2.3.1.-). Catalysed by 3-oxoacyl-[acyl-carrier-protein] synthase II: D7D52_22345; fatty acid synthase, bacteria type: D7D52_33285.
Step 26: 3-Oxohexadecanoyl-[acp] <=> (3R)-3-Hydroxypalmitoyl-[acyl-carrier protein]. (3R)-3-Hydroxypalmitoyl-[acyl-carrier protein] + NADP+ <=> 3-Oxohexadecanoyl-[acp] + NADPH + H+ (R04543, EC 1.1.1.100, 2.3.1.-). Catalysed by 3-oxoacyl-[acyl-carrier protein] reductase: D7D52_18715, D7D52_21235, D7D52_21465, D7D52_30035; fatty acid synthase, bacteria type: D7D52_33285.
Step 27: (3R)-3-Hydroxypalmitoyl-[acyl-carrier protein] <=> trans-Hexadec-2-enoyl-[acp]. (3R)-3-Hydroxypalmitoyl-[acyl-carrier protein] <=> trans-Hexadec-2-enoyl-[acp] + H2O (R04544, EC 2.3.1.-). Catalysed by fatty acid synthase, bacteria type: D7D52_33285.
Step 28: trans-Hexadec-2-enoyl-[acp] <=> Hexadecanoyl-[acp]. Hexadecanoyl-[acp] + NAD+ <=> trans-Hexadec-2-enoyl-[acp] + NADH + H+ (R04969, EC 2.3.1.-). Catalysed by fatty acid synthase, bacteria type: D7D52_33285.

[Reaction sequence 2]
Step 1: Acetyl-CoA <=> Malonyl-CoA. ATP + Acetyl-CoA + HCO3- <=> ADP + Orthophosphate + Malonyl-CoA (R00742, EC 6.4.1.2). Catalysed by acetyl-CoA/propionyl-CoA/long-chain acyl-CoA carboxylase, biotin carboxylase, biotin carboxyl carrier protein: D7D52_15435; acetyl-CoA/propionyl-CoA carboxylase carboxyl transferase subunit: D7D52_35275.
Step 2: Malonyl-CoA => Malonyl-[acyl-carrier protein]. Malonyl-CoA + Acyl-carrier protein <=> CoA + Malonyl-[acyl-carrier protein] (R01626, EC 2.3.1.39, 2.3.1.-). Catalysed by [acyl-carrier-protein] S-malonyltransferase: D7D52_35260; fatty acid synthase, bacteria type: D7D52_33285.
Step 3: From the substrate of step 1: Acetyl-CoA => Acetyl-[acyl-carrier protein]. Acetyl-CoA + Acyl-carrier protein <=> CoA + Acetyl-[acyl-carrier protein] (R01624, EC 2.3.1.-). Catalysed by fatty acid synthase, bacteria type: D7D52_33285.
Step 4: Acetyl-[acyl-carrier protein] + Malonyl-[acyl-carrier protein] => Acetoacetyl-[acp]. Reaction R04355 (D7D52_22345, D7D52_33285), as in step 1 of reaction sequence 1.
Alternative to steps 3-4: Acetyl-CoA + Malonyl-[acyl-carrier protein] => Acetoacetyl-[acp]. Acetyl-CoA + Malonyl-[acyl-carrier protein] <=> Acetoacetyl-[acp] + CoA + CO2 (R10707, EC 2.3.1.180). Catalysed by 3-oxoacyl-[acyl-carrier-protein] synthase III: D7D52_02590, D7D52_06205, D7D52_06210, D7D52_10805, D7D52_11430, D7D52_11435, D7D52_21710.

[Further reactions]
Hexadecanoic acid => Palmitoyl-CoA. ATP + Hexadecanoic acid + CoA <=> AMP + Palmitoyl-CoA + Diphosphate (R01280, EC 6.2.1.3). Catalysed by long-chain-fatty-acid---CoA ligase: D7D52_01025, D7D52_07855, D7D52_18260, D7D52_18725, D7D52_29920.
Acyl-[acyl-carrier protein] + Malonyl-[acyl-carrier protein] => 3-Oxoacyl-[acyl-carrier protein]. Acyl-[acyl-carrier protein] + Malonyl-[acyl-carrier protein] <=> 3-Oxoacyl-[acyl-carrier protein] + CO2 + Acyl-carrier protein (R02768, EC 2.3.1.179). Catalysed by 3-oxoacyl-[acyl-carrier-protein] synthase II: D7D52_22345.
3-Oxoacyl-[acyl-carrier protein] <=> (3R)-3-Hydroxyacyl-[acyl-carrier protein]. (3R)-3-Hydroxyacyl-[acyl-carrier protein] + NADP+ <=> 3-Oxoacyl-[acyl-carrier protein] + NADPH + H+ (R02767, EC 1.1.1.100). Catalysed by 3-oxoacyl-[acyl-carrier protein] reductase: D7D52_18715, D7D52_21235, D7D52_21465, D7D52_30035.
Hexadecanoyl-[acp] + Malonyl-[acyl-carrier protein] => 3-Oxostearoyl-[acp]. Hexadecanoyl-[acp] + Malonyl-[acyl-carrier protein] <=> 3-Oxostearoyl-[acp] + Acyl-carrier protein + CO2 (R07762, EC 2.3.1.179, 2.3.1.-). Catalysed by 3-oxoacyl-[acyl-carrier-protein] synthase II: D7D52_22345; fatty acid synthase, bacteria type: D7D52_33285.
3-Oxostearoyl-[acp] <=> (3R)-3-Hydroxyoctadecanoyl-[acyl-carrier protein]. 3-Oxostearoyl-[acp] + NADPH + H+ <=> (3R)-3-Hydroxyoctadecanoyl-[acyl-carrier protein] + NADP+ (R07763, EC 1.1.1.100, 2.3.1.-). Catalysed by 3-oxoacyl-[acyl-carrier protein] reductase: D7D52_18715, D7D52_21235, D7D52_21465, D7D52_30035; fatty acid synthase, bacteria type: D7D52_33285.
(3R)-3-Hydroxyoctadecanoyl-[acyl-carrier protein] <=> (2E)-Octadecenoyl-[acp]. (3R)-3-Hydroxyoctadecanoyl-[acyl-carrier protein] <=> (2E)-Octadecenoyl-[acp] + H2O (R07764, EC 2.3.1.-). Catalysed by fatty acid synthase, bacteria type: D7D52_33285.
(2E)-Octadecenoyl-[acp] <=> Octadecanoyl-[acyl-carrier protein]. (2E)-Octadecenoyl-[acp] + NADH + H+ <=> Octadecanoyl-[acyl-carrier protein] + NAD+ (R07765, EC 2.3.1.-). Catalysed by fatty acid synthase, bacteria type: D7D52_33285.
Octadecanoyl-[acyl-carrier protein] => Oleoyl-[acyl-carrier protein]. Octadecanoyl-[acyl-carrier protein] + 2 Reduced ferredoxin + Oxygen + 2 H+ <=> Oleoyl-[acyl-carrier protein] + 2 Oxidized ferredoxin + 2 H2O (R03370, EC 1.14.19.2). Catalysed by acyl-[acyl-carrier protein] desaturase: D7D52_01635, D7D52_05165, D7D52_08020, D7D52_10025, D7D52_10915, D7D52_15410, D7D52_35545.
Hexadecanoyl-[acp] => Hexadecenoyl-[acyl-carrier protein]. Hexadecanoyl-[acp] + 2 Reduced ferredoxin + Oxygen + 2 H+ <=> Hexadecenoyl-[acyl-carrier protein] + 2 Oxidized ferredoxin + 2 H2O (R08161, EC 1.14.19.2). Catalysed by acyl-[acyl-carrier protein] desaturase: D7D52_01635, D7D52_05165, D7D52_08020, D7D52_10025, D7D52_10915, D7D52_15410, D7D52_35545.
Hexadecanoyl-[acp] => Palmitoyl-CoA. Hexadecanoyl-[acp] + CoA <=> Palmitoyl-CoA + Acyl-carrier protein (R10700, EC 2.3.1.-). Catalysed by fatty acid synthase, bacteria type: D7D52_33285.
Long-chain fatty acid => Long-chain acyl-CoA. ATP + Long-chain fatty acid + CoA <=> AMP + Diphosphate + Long-chain acyl-CoA (R00390, EC 6.2.1.3). Catalysed by long-chain-fatty-acid---CoA ligase: D7D52_01025, D7D52_07855, D7D52_18260, D7D52_18725, D7D52_29920.
Malonyl-CoA + Acetyl-CoA => Long-chain acyl-CoA. Acetyl-CoA + n Malonyl-CoA + n NADPH + n NADH + 2n H+ <=> Long-chain acyl-CoA + n CoA + n CO2 + n NADP+ + n NAD+ + n H2O (R12328, EC 2.3.1.-). Catalysed by fatty acid synthase, bacteria type: D7D52_33285.

[Other genes on the map]
D7D52_03385: acyl carrier protein [K02078]
D7D52_08030: acyl carrier protein [K02078]
D7D52_08085: acyl carrier protein [K02078]
D7D52_35265: acyl carrier protein [K02078]

The pathway described above: Fatty acid biosynthesis - Nocardia yunnanensis
KEGG pathway nyu00061
Class: Metabolism > Lipid metabolism

[Modules complete in this genome]
beta-Oxidation, acyl-CoA synthesis (M00086)
Fatty acid biosynthesis, initiation (M00082)
Fatty acid biosynthesis, elongation (M00083)
